Selenocysteinyl-tRNA(Sec) biosynthesis in Haematobacter genomosp. 1

Class: Aminoacyl-tRNA biosynthesis. Proteins placed by automatic annotation (unreviewed entries).

Sub-pathway: L-seryl-tRNA(Sec) from L-serine and tRNA(Sec)
Step 1 of 1: serine--tRNA ligase (EC 6.1.1.11). Genes: serS (CDV49_14830, A0A212A8S3)
  tRNA(Ser) + L-serine + ATP = L-seryl-tRNA(Ser) + AMP + diphosphate + H(+) [RHEA:12292]
  tRNA(Sec) + L-serine + ATP = L-seryl-tRNA(Sec) + AMP + diphosphate + H(+) [RHEA:42580]

Sub-pathway: selenocysteinyl-tRNA(Sec) from L-seryl-tRNA(Sec) (bacterial route)
Step 1 of 1: L-seryl-tRNA(Sec) selenium transferase (EC 2.9.1.1). Genes: selA (CDV49_07475, A0A212ADT0)
  L-seryl-tRNA(Sec) + selenophosphate + H(+) = L-selenocysteinyl-tRNA(Sec) + phosphate [RHEA:22728]
